# Cell division > plastid division > spatial regulation > assembly factor (MinD)

Organism: Arabidopsis thaliana
Source: MapMan bin assignment (MapMan store resource 532)

Genes assigned to this bin (1):
- MIND (septum site-determining protein (MIND))

Identifier: 13.5.2.1
Parent bin: Cell division > plastid division > spatial regulation
